L-histidine biosynthesis in Elstera litoralis

Class: Amino-acid biosynthesis. Proteins placed by automatic annotation (unreviewed entries).

Sub-pathway: L-histidine from 5-phospho-alpha-D-ribose 1-diphosphate
Step 1 of 9: ATP phosphoribosyltransferase (EC 2.4.2.17). Genes: hisG (VZ95_11110, A0A0F3IRX4)
  1-(5-phospho-beta-D-ribosyl)-ATP + diphosphate = 5-phospho-alpha-D-ribose 1-diphosphate + ATP [RHEA:18473]
Step 2 of 9: phosphoribosyl-ATP diphosphatase (EC 3.6.1.31). Genes: hisE (VZ95_19030, A0A0F3INC6)
  1-(5-phospho-beta-D-ribosyl)-ATP + H2O = 1-(5-phospho-beta-D-ribosyl)-5'-AMP + diphosphate + H(+) [RHEA:22828]
Step 3 of 9: phosphoribosyl-AMP cyclohydrolase (EC 3.5.4.19); phosphoribosyl-ATP diphosphatase (EC 3.6.1.31). Genes: hisI (VZ95_01670, A0A0F3IW05)
  1-(5-phospho-beta-D-ribosyl)-5'-AMP + H2O = 1-(5-phospho-beta-D-ribosyl)-5-[(5-phospho-beta-D-ribosylamino)methylideneamino]imidazole-4-carboxamide [RHEA:20049]
  1-(5-phospho-beta-D-ribosyl)-ATP + H2O = 1-(5-phospho-beta-D-ribosyl)-5'-AMP + diphosphate + H(+) [RHEA:22828]
Step 5 of 9: imidazole glycerol-phosphate synthase (EC 4.3.2.10). Genes: VZ95_16830 (A0A0F3IPQ1), VZ95_08325 (A0A0F3IT64)
  5-[(5-phospho-1-deoxy-D-ribulos-1-ylimino)methylamino]-1-(5-phospho-beta-D-ribosyl)imidazole-4-carboxamide + L-glutamine = D-erythro-1-(imidazol-4-yl)glycerol 3-phosphate + 5-amino-1-(5-phospho-beta-D-ribosyl)imidazole-4-carboxamide + L-glutamate + H(+) [RHEA:24793]
Step 5 of 9: imidazole glycerol-phosphate synthase (EC 4.3.2.10); glutaminase (EC 3.5.1.2). Genes: hisH (VZ95_16845, A0A0F3ISM6), hisH (VZ95_08330, A0A0F3IT93)
  5-[(5-phospho-1-deoxy-D-ribulos-1-ylimino)methylamino]-1-(5-phospho-beta-D-ribosyl)imidazole-4-carboxamide + L-glutamine = D-erythro-1-(imidazol-4-yl)glycerol 3-phosphate + 5-amino-1-(5-phospho-beta-D-ribosyl)imidazole-4-carboxamide + L-glutamate + H(+) [RHEA:24793]
  L-glutamine + H2O = L-glutamate + NH4(+) [RHEA:15889]
Step 6 of 9: imidazoleglycerol-phosphate dehydratase (EC 4.2.1.19). Genes: hisB (VZ95_16850, A0A0F3IPE4)
  D-erythro-1-(imidazol-4-yl)glycerol 3-phosphate = 3-(imidazol-4-yl)-2-oxopropyl phosphate + H2O [RHEA:11040]
Step 7 of 9: histidinol-phosphate transaminase (EC 2.6.1.9). Genes: hisC (VZ95_08435, A0A0F3IT51)
  L-histidinol phosphate + 2-oxoglutarate = 3-(imidazol-4-yl)-2-oxopropyl phosphate + L-glutamate [RHEA:23744]
Step 9 of 9: histidinol dehydrogenase (EC 1.1.1.23). Genes: hisD (VZ95_11115, A0A0F3IS11)
  L-histidinol + 2 NAD(+) + H2O = L-histidine + 2 NADH + 3 H(+) [RHEA:20641]
